Hydrogen sulfide biosynthesis in Streptomyces malaysiense

Class: Sulfur metabolism. Proteins placed by automatic annotation (unreviewed entries).

Sub-pathway: sulfite from sulfate
Step 2 of 3: adenylyl-sulfate kinase (EC 2.7.1.25). Genes: cysC (VT52_010960, A0A1J4Q2X4)
  adenosine 5'-phosphosulfate + ATP = 3'-phosphoadenylyl sulfate + ADP + H(+) [RHEA:24152]
